A KEGG organism pathway
Organism: Pseudobacillus badius (Prokaryotes > Bacteria > Bacilli > Pseudobacillus)
Derived from the reference map by orthology, which does not show that the pathway is active here.

## Reaction sequence 1
(1) Uracil <=> 5,6-Dihydrouracil. 5,6-Dihydrouracil + NAD+ <=> Uracil + NADH + H+ (R00977, EC 1.3.1.1). Catalysed by dihydropyrimidine dehydrogenase (NAD+) subunit PreA: preA (K7T73_04575).
(2) 5,6-Dihydrouracil <=> 3-Ureidopropionate. 5,6-Dihydrouracil + H2O <=> 3-Ureidopropionate (R02269, EC 3.5.2.2). Catalysed by dihydropyrimidinase: hydA (K7T73_04580).
(3) 3-Ureidopropionate <=> beta-Alanine. 3-Ureidopropionate + H2O <=> beta-Alanine + CO2 + Ammonia (R00905, EC 3.5.1.6). Catalysed by beta-ureidopropionase / N-carbamoyl-L-amino-acid hydrolase: K7T73_04540, K7T73_04640, K7T73_21295.
(4) New starting compound: Thymine => (R)-5,6-Dihydrothymine. (R)-5,6-Dihydrothymine + NAD+ <=> Thymine + NADH + H+ (R11026, EC 1.3.1.1). Catalysed by dihydropyrimidine dehydrogenase (NAD+) subunit PreA: preA.
(5) (R)-5,6-Dihydrothymine => (R)-3-Ureidoisobutyrate. (R)-5,6-Dihydrothymine + H2O <=> (R)-3-Ureidoisobutyrate (R03055, EC 3.5.2.2). Catalysed by dihydropyrimidinase: hydA.
(6) (R)-3-Ureidoisobutyrate => (R)-3-Amino-2-methylpropanoate. (R)-3-Ureidoisobutyrate + H2O <=> (R)-3-Amino-2-methylpropanoate + CO2 + Ammonia (R04666, EC 3.5.1.6). Catalysed by beta-ureidopropionase / N-carbamoyl-L-amino-acid hydrolase: K7T73_04540, K7T73_04640, K7T73_21295.

## Further reactions
  Propanoyl-CoA <=> Propenoyl-CoA. Electron-transferring flavoprotein + Propanoyl-CoA <=> Reduced electron-transferring flavoprotein + Propenoyl-CoA (R04432, EC 1.3.8.1). Catalysed by butyryl-CoA dehydrogenase: K7T73_18905.
  Propenoyl-CoA <=> 3-Hydroxypropionyl-CoA. 3-Hydroxypropionyl-CoA <=> Propenoyl-CoA + H2O (R03045, EC 4.2.1.17). Catalysed by enoyl-CoA hydratase: K7T73_17850.
  3-Oxopropanoate => Acetyl-CoA. 3-Oxopropanoate + CoA + NAD+ <=> Acetyl-CoA + CO2 + NADH + H+ (R00705, EC 1.2.1.18, 1.2.1.27). Catalysed by malonate-semialdehyde dehydrogenase (acetylating) / methylmalonate-semialdehyde dehydrogenase: K7T73_04725, K7T73_19645.
  3-Oxopropanoate => Acetyl-CoA. 3-Oxopropanoate + CoA + NADP+ <=> Acetyl-CoA + CO2 + NADPH + H+ (R00706, EC 1.2.1.18). Catalysed by malonate-semialdehyde dehydrogenase (acetylating) / methylmalonate-semialdehyde dehydrogenase: K7T73_04725, K7T73_19645.
  beta-Alanine <=> 3-Oxopropanoate. beta-Alanine + 2-Oxoglutarate <=> 3-Oxopropanoate + L-Glutamate (R00908, EC 2.6.1.19). Catalysed by 4-aminobutyrate aminotransferase / (S)-3-amino-2-methylpropionate transaminase / 5-aminovalerate transaminase: gabT (K7T73_16040).
  beta-Alanine => Pantothenate. ATP + (R)-Pantoate + beta-Alanine <=> AMP + Diphosphate + Pantothenate (R02473, EC 6.3.2.1). Catalysed by pantoate--beta-alanine ligase: panC (K7T73_11465).
  L-Aspartate => beta-Alanine. L-Aspartate <=> beta-Alanine + CO2 (R00489, EC 4.1.1.11). Catalysed by aspartate 1-decarboxylase: K7T73_11460.
  3-Aminopropanal => beta-Alanine. 3-Aminopropanal + NAD+ + H2O <=> beta-Alanine + NADH + H+ (R00904, EC 1.2.1.3). Catalysed by aldehyde dehydrogenase (NAD+): K7T73_07535, K7T73_17840, K7T73_21160, K7T73_21280.
  4-Aminobutyraldehyde => 4-Aminobutanoate. 4-Aminobutyraldehyde + NAD+ + H2O <=> 4-Aminobutanoate + NADH + H+ (R02549, EC 1.2.1.3). Catalysed by aldehyde dehydrogenase (NAD+): K7T73_07535, K7T73_17840, K7T73_21160, K7T73_21280.

The pathway described above: beta-Alanine metabolism - Pseudobacillus badius
KEGG pathway bbad00410
Class: Metabolism > Metabolism of other amino acids
